Glycogen biosynthesis in Cladophialophora carrionii

Class: Glycan biosynthesis. Proteins placed by automatic annotation (unreviewed entries).

Member: glycogen(starch) synthase (EC 2.4.1.11). Genes: CLCR_09668 (A0A1C1CW67)
  [(1->4)-alpha-D-glucosyl](n) + UDP-alpha-D-glucose = [(1->4)-alpha-D-glucosyl](n+1) + UDP + H(+) [RHEA:18549]
Other members. Genes: gbeA (CLCR_01446, A0A1C1CAU8)
